Organism: Qipengyuania aquimaris. Proteins placed by automatic annotation (unreviewed entries).

Sub-pathway: L-leucine from 3-methyl-2-oxobutanoate
Step 1 of 4: 2-isopropylmalate synthase (EC 2.3.3.13). Genes: leuA (GRI34_03220, A0A6I4TI40)
  3-methyl-2-oxobutanoate + acetyl-CoA + H2O = (2S)-2-isopropylmalate + CoA + H(+) [RHEA:21524]
Step 2 of 4: 3-isopropylmalate dehydratase (EC 4.2.1.33). Genes: leuD (GRI34_00960, A0A6I4TGE1), leuC (GRI34_00980, A0A6I4TK86)
  (2R,3S)-3-isopropylmalate = (2S)-2-isopropylmalate [RHEA:32287]
Step 3 of 4: 3-isopropylmalate dehydrogenase (EC 1.1.1.85). Genes: leuB (GRI34_02655, A0A6I4TJD7)
  (2R,3S)-3-isopropylmalate + NAD(+) = 4-methyl-2-oxopentanoate + CO2 + NADH [RHEA:32271]
Step 4 of 4: branched-chain-amino-acid transaminase (EC 2.6.1.42). Genes: GRI34_06180 (A0A6I4TLF0)
  L-valine + 2-oxoglutarate = 3-methyl-2-oxobutanoate + L-glutamate [RHEA:24813]
  L-isoleucine + 2-oxoglutarate = (S)-3-methyl-2-oxopentanoate + L-glutamate [RHEA:24801]
  L-leucine + 2-oxoglutarate = 4-methyl-2-oxopentanoate + L-glutamate [RHEA:18321]

Pathway: L-leucine biosynthesis (amino-acid biosynthesis) in Qipengyuania aquimaris.
